EMBL GEMs Porphyrobacter donghaensis DSM 16220: Murein Biosynthesis
Organism: Porphyrobacter donghaensis DSM 16220
12 reactions and 6 genes.
The model file names no subsystems; reactions are grouped by the subsystem or pathway that their identifiers have in BiGG, VMH, KEGG or MetaCyc, so a group may be only a fragment of its pathway.

reaction | equation | compartment | EC | gene rule | PMID
Murein D,D-carboxypeptidase (murein5p3p) (periplasm) | H2O + Two linked disacharide pentapeptide and tripeptide murein units (uncrosslinked, middle of chain) => D-Alanine + Two linked disacharide tetrapeptide and tripeptide murein units (uncrosslinked, middle of chain) | periplasm | 3.4.16.4 | WP_086607577.1 | -
Murein L,D-carboxypeptidase (murein4p3p) (periplasm) | H2O + Two linked disacharide tetrapeptide and tripeptide murein units (uncrosslinked, middle of chain) => D-Alanine + Two linked disacharide tripeptide murein units (uncrosslinked, middle of chain) | periplasm | 3.4.17.13 | - | -
Murein polymerizing transglycosylase | 2 Undecaprenyl-diphospho-N-acetylmuramoyl-(N-acetylglucosamine)-L-ala-D-glu-meso-2,6-diaminopimeloyl-D-ala-D-ala [cytosol] => 2 H+ [cytosol] + 2 Undecaprenyl diphosphate [cytosol] + Two linked disacharide pentapeptide murein units (uncrosslinked, middle of chain) [periplasm] | several | - | WP_086607361.1 or WP_086607836.1 or WP_086607947.1 | -
Murein crosslinking transpeptidase 1A:(A2pm->D-ala) (periplasm) | Two linked disacharide pentapeptide murein units (uncrosslinked, middle of chain) => D-Alanine + Two disacharide linked murein units, pentapeptide crosslinked tetrapeptide (A2pm->D-ala) (middle of chain) | periplasm | - | WP_086607361.1 or WP_086607490.1 or WP_086607947.1 | -
Murein D,D-carboxypeptidase (murein5px4p) (periplasm) | H2O + Two disacharide linked murein units, pentapeptide crosslinked tetrapeptide (A2pm->D-ala) (middle of chain) => D-Alanine + Two disacharide linked murein units, tetrapeptide corsslinked tetrapeptide (A2pm->D-ala) (middle of chain) | periplasm | 3.4.16.4 | WP_086607577.1 | -
Murein crosslinking transpeptidase 1B:(A2pm->A2pm) (periplasm) | Two linked disacharide pentapeptide murein units (uncrosslinked, middle of chain) => D-Alanyl-D-alanine + Two disacharide linked murein units, pentapeptide corsslinked tripeptide (A2pm->A2pm) (middle of chain) | periplasm | - | WP_086607361.1 or WP_086607490.1 | -
Murein D,D-carboxypeptidase (murein5p5p) (periplasm) | H2O + Two linked disacharide pentapeptide murein units (uncrosslinked, middle of chain) => D-Alanine + Two linked disacharide pentapeptide and tetrapeptide murein units (uncrosslinked, middle of chain) | periplasm | 3.4.16.4 | WP_086607577.1 | -
Murein D,D-carboxypeptidase (murein5p4p) (periplasm) | H2O + Two linked disacharide pentapeptide and tetrapeptide murein units (uncrosslinked, middle of chain) => D-Alanine + Two linked disacharide tetrapeptide murein units (uncrosslinked, middle of chain) | periplasm | 3.4.16.4 | WP_086607577.1 | -
Murein L,D-carboxypeptidase (murein4p4p) (periplasm) | H2O + Two linked disacharide tetrapeptide murein units (uncrosslinked, middle of chain) => D-Alanine + Two linked disacharide tetrapeptide and tripeptide murein units (uncrosslinked, middle of chain) | periplasm | 3.4.17.13 | - | -
Murein polymerizing transglycosylase 2 (three linked units) | Undecaprenyl-diphospho-N-acetylmuramoyl-(N-acetylglucosamine)-L-ala-D-glu-meso-2,6-diaminopimeloyl-D-ala-D-ala [cytosol] + Two linked disacharide pentapeptide murein units (uncrosslinked, middle of chain) [periplasm] => H+ [cytosol] + Undecaprenyl diphosphate [cytosol] + Three linked disacharide pentapeptide murein units (uncrosslinked, middle of chain) [periplasm] | several | - | WP_086607361.1 or WP_086608695.1 | -
Murein crosslinking transpeptidase 1A:(A2pm->D-ala) (periplasm) | Three linked disacharide pentapeptide murein units (uncrosslinked, middle of chain) => 2 D-Alanine + Three disacharide linked murein units (pentapeptide crosslinked tetrapeptide (A2pm->D-ala) tetrapeptide corsslinked tetrapeptide (A2pm->D-ala)) (middle of chain) | periplasm | - | WP_086607361.1 or WP_086607490.1 or WP_086607947.1 | -
Murein D,D-carboxypeptidase (murein5px4px4p) (periplasm) | H2O + Three disacharide linked murein units (pentapeptide crosslinked tetrapeptide (A2pm->D-ala) tetrapeptide corsslinked tetrapeptide (A2pm->D-ala)) (middle of chain) => D-Alanine + Three disacharide linked murein units (tetrapeptide crosslinked tetrapeptide (A2pm->D-ala) & tetrapeptide corsslinked tetrapeptide (A2pm->D-ala)) (middle of chain) | periplasm | 3.4.16.4 | WP_086607577.1 | -